Chorismate biosynthesis in Microcella alkalica

Class: Metabolic intermediate biosynthesis. Proteins placed by automatic annotation (unreviewed entries).

Sub-pathway: chorismate from D-erythrose 4-phosphate and phosphoenolpyruvate
Step 1 of 7: 3-deoxy-7-phosphoheptulonate synthase (EC 2.5.1.54). Genes: FHX53_000828 (A0A839EAK6)
  D-erythrose 4-phosphate + phosphoenolpyruvate + H2O = 7-phospho-2-dehydro-3-deoxy-D-arabino-heptonate + phosphate [RHEA:14717]
Step 2 of 7: 3-dehydroquinate synthase (EC 4.2.3.4). Genes: aroB (FHX53_000629, A0A839ECK4)
  7-phospho-2-dehydro-3-deoxy-D-arabino-heptonate = 3-dehydroquinate + phosphate [RHEA:21968]
Step 3 of 7: 3-dehydroquinate dehydratase (EC 4.2.1.10). Genes: aroQ (FHX53_000630, A0A839E6Y2)
  3-dehydroquinate = 3-dehydroshikimate + H2O [RHEA:21096]
Step 5 of 7: shikimate kinase (EC 2.7.1.71). Genes: aroK (FHX53_000628, A0A839EA31)
  shikimate + ATP = 3-phosphoshikimate + ADP + H(+) [RHEA:13121]
Step 6 of 7: 3-phosphoshikimate 1-carboxyvinyltransferase (EC 2.5.1.19). Genes: aroA (FHX53_001042, A0A839E7G8)
  3-phosphoshikimate + phosphoenolpyruvate = 5-O-(1-carboxyvinyl)-3-phosphoshikimate + phosphate [RHEA:21256]
Step 7 of 7: chorismate synthase (EC 4.2.3.5). Genes: aroC (FHX53_000627, A0A839E7D5)
  5-O-(1-carboxyvinyl)-3-phosphoshikimate = chorismate + phosphate [RHEA:21020]
